Urea cycle in Camelus ferus

Class: Nitrogen metabolism. Proteins placed by automatic annotation (unreviewed entries).

Sub-pathway: L-citrulline from L-ornithine and carbamoyl phosphate
Step 1 of 1: ornithine carbamoyltransferase (EC 2.1.3.3). Genes: OTC (A0A8B6YQL1)
  carbamoyl phosphate + L-ornithine = L-citrulline + phosphate + H(+) [RHEA:19513]

Sub-pathway: (N(omega)-L-arginino)succinate from L-aspartate and L-citrulline
Step 1 of 1: argininosuccinate synthase (EC 6.3.4.5). Genes: ASS1 (A0A8B8SXJ9)
  L-citrulline + L-aspartate + ATP = 2-(N(omega)-L-arginino)succinate + AMP + diphosphate + H(+) [RHEA:10932]

Sub-pathway: L-arginine and fumarate from (N(omega)-L-arginino)succinate
Step 1 of 1: argininosuccinate lyase (EC 4.3.2.1). Genes: ASL (A0A8B8RGL9), LOC116665893 (A0A8B8TL99)
  2-(N(omega)-L-arginino)succinate = fumarate + L-arginine [RHEA:24020]

Sub-pathway: L-ornithine and urea from L-arginine
Step 1 of 1: arginase (EC 3.5.3.1). Genes: ARG2 (A0A8B8T781), ARG1 (A0A8B8TF17)
  L-arginine + H2O = urea + L-ornithine [RHEA:20569]
